Organism: Saccharomyces cerevisiae

Inferred computationally, by protein orthology, from the curated human pathway; names of forms and residue numbers follow that pathway's proteins.

Steps (the source gives no order; links and order are inferred where one step's product is used by another):

Step 1: METAP1/2 demethylates GNAT1
Inputs: Homologues of GNAT1
Outputs: Homologues of GNAT1 (Met removed) + L-methionine
Location: cytosol
Catalyst: METAP1/2, aminopeptidase activity (EC 3.4.11.-)
Where:
  Homologues of GNAT1 = any of GNAT1 (GPA1), GNAT1 (GPA2)
  Homologues of GNAT1 (Met removed) = any of GNAT1 (Met removed) (GPA1), GNAT1 (Met removed) (GPA2)
  L-methionine = L-methionine zwitterion
  METAP1/2 = any of METAP1:2Co2+, METAP2:2Co2+
  METAP1:2Co2+ = complex of 2 Co2+, METAP1 (MAP1)
  Co2+ = cobalt atom
  METAP2:2Co2+ = complex of METAP2 (MAP2), 2 Co2+
References, PMID: 17636946, 17114291, 16274222, 7644482
Followed by: step 2

Step 2: NMT1/2 transfer MYS to GNAT1
Inputs: Homologues of GNAT1 (Met removed) [cytosol] + MYS-CoA [cytosol]
Outputs: CoA-SH [cytosol] + Homologues of N-(C14:0)-GNAT1 [photoreceptor disc membrane]
Catalyst: NMT1/2 [cytosol], glycylpeptide N-tetradecanoyltransferase activity (EC 2.3.1.97)
Where:
  MYS-CoA = myristoyl-CoA(4-)
  CoA-SH = coenzyme A(4-)
  Homologues of N-(C14:0)-GNAT1 = any of N-(C14:0)-GNAT1 (GPA1), N-(C14:0)-GNAT1 (GPA2)
  N-(C14:0)-GNAT1 (GPA1): with N-myristoylglycine at 2
  N-(C14:0)-GNAT1 (GPA2): with N-myristoylglycine at 2
  NMT1/2 = any of NMT1, NMT2 (NMT1)
References, PMID: 9353336, 3006923, 9506952

Step 3: GUCA binds Ca2+ to form GUCA:Ca2+
Inputs: Ca2+ [cytosol] + GUCA [photoreceptor disc membrane]
Outputs: GUCA:Ca2+ [photoreceptor disc membrane]
Where:
  GUCA = any of GUCA1A (FRQ1), GUCA1B (FRQ1), GUCA1C (FRQ1)
  GUCA:Ca2+ = any of GUCA1A:Ca2+, GUCA1B:Ca2+, GUCA1C:Ca2+
  GUCA1A:Ca2+ = complex of GUCA1A (FRQ1), Ca2+
  GUCA1B:Ca2+ = complex of GUCA1B (FRQ1), Ca2+
  GUCA1C:Ca2+ = complex of GUCA1C (FRQ1), Ca2+
References, PMID: 7983048, 9119368, 10037746

Members (6): FRQ1, GPA1, GPA2, MAP1, MAP2, NMT1

Pathway: Inactivation, recovery and regulation of the phototransduction cascade
Reactome R-SCE-2514859; GO: regulation of opsin-mediated signaling pathway (GO:0022400)

Parent pathway: The phototransduction cascade

References, PMID: 22658984, 20430952